Organism: Dokdonella koreensis DS-123, genome GCF_001632775.1 (Gammaproteobacteria); 10 of 12 orthologous groups of one pathway present.

- ModA, ABC-type molybdate transport system, periplasmic component (COG0725): I596_RS06845 (WP_223303958.1, 259 aa)
- ModB, ABC-type molybdate transport system, permease component (COG4149): I596_RS06840 (WP_067645774.1, 228 aa)
- ModC, ABC-type molybdate transport system, ATPase component (COG4148): I596_RS06835 (WP_067645772.1, 224 aa)
- MoaA, GTP 3',8-cyclase MoaA (COG2896; EC 4.1.99.22): I596_RS08755 (WP_067646548.1, 347 aa)
  GTP + AH2 + S-adenosyl-L-methionine = (8S)-3',8-cyclo-7,8-dihydroguanosine 5'-triphosphate + 5'-deoxyadenosine + L-methionine + A + H(+)
- MoaC, Molybdenum cofactor biosynthesis enzyme MoaC (COG0315; EC 4.6.1.17): I596_RS08760 (WP_067646551.1, 162 aa)
  (8S)-3',8-cyclo-7,8-dihydroguanosine 5'-triphosphate = cyclic pyranopterin phosphate + diphosphate
- MoaD, Molybdopterin synthase sulfur carrier subunit MoaD (COG1977; EC 2.8.1.12): I596_RS08765 (WP_067646554.1, 79 aa)
  2 [molybdopterin-synthase sulfur-carrier protein]-C-terminal-Gly-aminoethanethioate + cyclic pyranopterin phosphate + H2O = molybdopterin + 2 [molybdopterin-synthase sulfur-carrier protein]-C-terminal Gly-Gly + 2 H(+)
- MobA, Molybdopterin-guanine dinucleotide biosynthesis protein A (COG0746; EC 2.7.7.77): I596_RS06375 (WP_067645597.1, 201 aa)
  Mo-molybdopterin + GTP + H(+) = Mo-molybdopterin guanine dinucleotide + diphosphate
- ThiF, Molybdopterin biosynthesis adenylyltransferase (COG0476; EC 2.7.7.80): I596_RS06390 (WP_223303956.1, 371 aa)
  [molybdopterin-synthase sulfur-carrier protein]-C-terminal Gly-Gly + ATP + H(+) = [molybdopterin-synthase sulfur-carrier protein]-C-terminal Gly-Gly-AMP + diphosphate
- MoeA, Molybdopterin Mo-transferase (COG0303; EC 2.10.1.1): I596_RS06380 (WP_067645599.1, 420 aa)
  adenylyl-molybdopterin + molybdate = Mo-molybdopterin + AMP + H(+)
- MoaB, Molybdopterin adenylyltransferase MoaB/MogA (COG0521; EC 2.7.7.75): I596_RS12475 (WP_067648423.1, 173 aa)
  molybdopterin + ATP + H(+) = adenylyl-molybdopterin + diphosphate
Not found in this genome: MoaE (COG0314), MobB (COG1763)

Pathway or system: Molybdopterin biosynthesis.
